7-cyano-7-deazaguanine biosynthesis in Aliikangiella coralliicola

Class: Purine metabolism. Proteins placed by automatic annotation (unreviewed entries).

Member: 6-carboxytetrahydropterin synthase (EC 4.1.2.50). Genes: FLL46_16655 (A0A545UAQ1)
  7,8-dihydroneopterin 3'-triphosphate + H2O = 6-carboxy-5,6,7,8-tetrahydropterin + triphosphate + acetaldehyde + 2 H(+) [RHEA:27966]
Member: 7-carboxy-7-deazaguanine synthase (EC 4.3.99.3). Genes: queE (FLL46_13940, A0A545UBS2)
  6-carboxy-5,6,7,8-tetrahydropterin + H(+) = 7-carboxy-7-carbaguanine + NH4(+) [RHEA:27974]
Member: 7-cyano-7-deazaguanine synthase (EC 6.3.4.20). Genes: queC (FLL46_13935, A0A545UBW1)
  7-carboxy-7-carbaguanine + NH4(+) + 2 ATP = 7-cyano-7-carbaguanine + 2 AMP + 2 diphosphate + 2 H(+) [RHEA:27982]
